EMBL GEMs Pedobacter steynii DX4: Transport, Outer Membrane Porin
Organism: Pedobacter steynii DX4
76 reactions and 4 genes.
The model file names no subsystems; reactions are grouped by the subsystem or pathway that their identifiers have in BiGG, VMH, KEGG or MetaCyc, so a group may be only a fragment of its pathway.

reaction | equation | compartment | EC | gene rule | PMID
3 hydroxyphenylacetic acid transport via diffusion extracellular to periplasm | 3 Hydroxyphenylacetic acid [extracellular space] <=> 3 Hydroxyphenylacetic acid [periplasm] | several | - | WP_069379311.1 | -
4-hydroxy-benzyl alcohol transport via diffusion (extracellular to periplasm) | 4-Hydroxy-benzyl alcohol [extracellular space] <=> 4-Hydroxy-benzyl alcohol [periplasm] | several | - | WP_069379895.1 or WP_069380566.1 | -
5-Dehydro-D-gluconate transport via diffusion (extracellular to periplasm) | 5-Dehydro-D-gluconate [extracellular space] <=> 5-Dehydro-D-gluconate [periplasm] | several | - | - | -
Acetate transport via diffusion (extracellular to periplasm) | Acetate [extracellular space] <=> Acetate [periplasm] | several | - | WP_069379895.1 or WP_069380566.1 | -
Alpha-ketoglutarate transport via diffusion (extracellular to periplasm) | 2-Oxoglutarate [extracellular space] <=> 2-Oxoglutarate [periplasm] | several | - | - | -
GlcNAc-anhMurNAc transport via diffusion (extracellular to periplasm) | N-Acetyl-D-glucosamine(anhydrous)N-Acetylmuramic acid [extracellular space] <=> N-Acetyl-D-glucosamine(anhydrous)N-Acetylmuramic acid [periplasm] | several | - | - | -
L-arabinose transport via diffusion (extracellular to periplasm) | L-Arabinose [extracellular space] <=> L-Arabinose [periplasm] | several | - | - | -
L-asparagine transport via diffusion (extracellular to periplasm) | L-Asparagine [extracellular space] <=> L-Asparagine [periplasm] | several | - | - | -
Arsenite transport via diffusion (extracellular to periplasm) | Arsenite [extracellular space] <=> Arsenite [periplasm] | several | - | - | -
Butyrate transport via diffusion (extracellular to periplasm) | Butyrate (n-C4:0) [extracellular space] <=> Butyrate (n-C4:0) [periplasm] | several | - | WP_069379895.1 or WP_069380566.1 | -
Calcium (Ca+2) transport via diffusion (extracellular to periplasm) | Calcium [extracellular space] <=> Calcium [periplasm] | several | 3.6.3.8 | WP_069379895.1 or WP_069380566.1 | -
Cadmium (Cd+2) transport via diffusion (extracellular to periplasm) | Cadmium [extracellular space] <=> Cadmium [periplasm] | several | - | WP_069379895.1 or WP_069380566.1 | -
L-Cysteinylglycine transport via diffusion (extracellular to periplasm) | Cys-Gly [extracellular space] <=> Cys-Gly [periplasm] | several | - | - | -
Cellobiose transport transport via diffusion extracellular to periplasm | Cellobiose [extracellular space] <=> Cellobiose [periplasm] | several | - | WP_069379311.1 | -
Cellobiose transport via permease | Cellobiose [periplasm] => Cellobiose [cytosol] | several | - | - | -
Chloride (Cl-1) transport via diffusion (extracellular to periplasm) | Chloride [extracellular space] <=> Chloride [periplasm] | several | - | WP_069379895.1 or WP_069380566.1 | -
CO2 transport via diffusion (extracellular to periplasm) | CO2 [extracellular space] <=> CO2 [periplasm] | several | - | WP_069379895.1 or WP_069380566.1 | -
Copper (Cu+2) transport via diffusion (extracellular to periplasm) | Cu2+ [extracellular space] <=> Cu2+ [periplasm] | several | - | WP_069379895.1 or WP_069380566.1 | -
Copper (Cu+1) transport via diffusion (extracellular to periplasm) | Cu+ [extracellular space] <=> Cu+ [periplasm] | several | - | WP_069379895.1 or WP_069380566.1 | -
D-arabinose transport via diffusion (extracellular to periplasm) | D Arabinose [extracellular space] <=> D Arabinose [periplasm] | several | - | WP_069379311.1 | -
Deoxyguanosine transport via diffusion (extracellular to periplasm) | Deoxyguanosine [extracellular space] <=> Deoxyguanosine [periplasm] | several | - | - | -
Deoxyinosine transport via diffusion (extracellular to periplasm) | Deoxyinosine [extracellular space] <=> Deoxyinosine [periplasm] | several | - | - | -
Ethanolamine transport via diffusion (extracellular) | Ethanolamine [extracellular space] <=> Ethanolamine [periplasm] | several | - | - | -
Ethanol transport via diffusion (extracellular to periplasm) | Ethanol [extracellular space] <=> Ethanol [periplasm] | several | - | WP_069379895.1 or WP_069380566.1 | -
Iron (II) transport via diffusion (extracellular to periplasm) | Fe2+ [extracellular space] <=> Fe2+ [periplasm] | several | - | WP_069379895.1 or WP_069380566.1 | -
Iron (III) transport via diffusion (extracellular to periplasm) | Fe3+ [extracellular space] <=> Fe3+ [periplasm] | several | - | WP_069379895.1 or WP_069380566.1 | -
Formate transport via diffusion (extracellular to periplasm) | Formate [extracellular space] <=> Formate [periplasm] | several | - | WP_069379895.1 or WP_069380566.1 | -
D-fructose transport via diffusion (extracellular to periplasm) | D-Fructose [extracellular space] <=> D-Fructose [periplasm] | several | - | - | -
L-fucose transport via diffusion (extracellular to periplasm) | L-Fucose [extracellular space] <=> L-Fucose [periplasm] | several | - | - | -
D-glucose 1-phosphate transport via diffusion | D-Glucose 1-phosphate [extracellular space] <=> D-Glucose 1-phosphate [periplasm] | several | - | - | -
Glycero-3-phosphoethanolamine transport via diffusion (extracellular to periplasm) | Sn-Glycero-3-phosphoethanolamine [extracellular space] <=> Sn-Glycero-3-phosphoethanolamine [periplasm] | several | - | - | -
Glycero-3-phospho-1-inositol transport via diffusion (extracellular to periplasm) | Sn-Glycero-3-phospho-1-inositol [extracellular space] <=> Sn-Glycero-3-phospho-1-inositol [periplasm] | several | - | - | -
D-galactose 1-phosphate transport via diffusion (extracellular to periplasm) | Alpha-D-Galactose 1-phosphate [extracellular space] <=> Alpha-D-Galactose 1-phosphate [periplasm] | several | - | - | -
D-galactose transport via diffusion (extracellular to periplasm) | D-Galactose [extracellular space] <=> D-Galactose [periplasm] | several | - | - | -
D-galacturonate transport via diffusion (extracellular to periplasm) | D-Galacturonate [extracellular space] <=> D-Galacturonate [periplasm] | several | - | WP_069379895.1 or WP_069380566.1 | -
D-glucuronat transport via diffusion (extracellular to periplasm) | D-Glucuronate [extracellular space] <=> D-Glucuronate [periplasm] | several | - | WP_069379895.1 or WP_069380566.1 | -
L-glutamine transport via diffusion (extracellular to periplasm) | L-Glutamine [extracellular space] <=> L-Glutamine [periplasm] | several | - | - | -
Glycerol transport via diffusion (extracellular to periplasm) | Glycerol [extracellular space] <=> Glycerol [periplasm] | several | - | WP_069379895.1 or WP_069380566.1 | -
Guanosine transport via diffusion (extracellular to periplasm) | Guanosine [extracellular space] <=> Guanosine [periplasm] | several | - | - | -
H2O transport via diffusion (extracellular to periplasm) | H2O [extracellular space] <=> H2O [periplasm] | several | - | WP_069378717.1 or WP_069379895.1 or WP_069380566.1 (can also be spontaneous) | -
H2s transport via diffusion (extracellular to periplasm) | Hydrogen sulfide [extracellular space] <=> Hydrogen sulfide [periplasm] | several | - | - | -
Hydrogen transport via diffusion (extracellular to periplasm) | H2 [extracellular space] <=> H2 [periplasm] | several | - | WP_069379895.1 or WP_069380566.1 | -
Proton transport via diffusion (extracellular to periplasm) | H+ [extracellular space] <=> H+ [periplasm] | several | - | WP_069379895.1 or WP_069380566.1 | -
Hexanoate transport via diffusion (extracellular to periplasm) | Hexanoate (n-C6:0) [extracellular space] <=> Hexanoate (n-C6:0) [periplasm] | several | - | - | -
Hypoxanthine transport via diffusion (extracellular to periplasm) | Hypoxanthine [extracellular space] <=> Hypoxanthine [periplasm] | several | - | WP_069379895.1 or WP_069380566.1 | -
L-idonate transport via diffusion (extracellular to periplasm) | L-Idonate [extracellular space] <=> L-Idonate [periplasm] | several | - | - | -
L-isoleucine transport via diffusion (extracellular to periplasm) | L-Isoleucine [extracellular space] <=> L-Isoleucine [periplasm] | several | - | WP_069379895.1 or WP_069380566.1 | -
Potassium transport via diffusion (extracellular to periplasm) | Potassium [extracellular space] <=> Potassium [periplasm] | several | - | WP_069379895.1 or WP_069380566.1 | -
L-leucine transport via diffusion (extracellular to periplasm) | L-Leucine [extracellular space] <=> L-Leucine [periplasm] | several | - | WP_069379895.1 or WP_069380566.1 | -
L-lysine transport via diffusion (extracellular to periplasm) | L-Lysine [extracellular space] <=> L-Lysine [periplasm] | several | - | WP_069379895.1 or WP_069380566.1 | -
L-Lyxose transport via diffusion (extracellular to periplasm) | L-Lyxose [extracellular space] <=> L-Lyxose [periplasm] | several | - | - | -
Methanol transport via diffusion (extracellular to periplasm) | Methanol [extracellular space] <=> Methanol [periplasm] | several | - | WP_069379895.1 or WP_069380566.1 | -
L-methionine transport via diffusion (extracellular to periplasm) | L-Methionine [extracellular space] <=> L-Methionine [periplasm] | several | - | - | -
Magnesium (Mg+2) transport via diffusion (extracellular to periplasm) | Magnesium [extracellular space] <=> Magnesium [periplasm] | several | - | WP_069379895.1 or WP_069380566.1 | -
Manganese (Mn+2) transport via diffusion (extracellular to periplasm) | Mn2+ [extracellular space] <=> Mn2+ [periplasm] | several | - | WP_069379895.1 or WP_069380566.1 | -
Sodium transport via diffusion (extracellular to periplasm) | Sodium [extracellular space] <=> Sodium [periplasm] | several | - | WP_069379895.1 or WP_069380566.1 | -
Ammonia transport via diffusion (extracellular to periplasm) | Ammonium [extracellular space] <=> Ammonium [periplasm] | several | - | WP_069379895.1 or WP_069380566.1 (can also be spontaneous) | -
Nickel transport via diffusion (extracellular to periplasm) | Nickel [extracellular space] <=> Nickel [periplasm] | several | - | WP_069379895.1 or WP_069380566.1 | -
Nitrite transport via diffusion (extracellular to periplasm) | Nitrite [extracellular space] <=> Nitrite [periplasm] | several | - | WP_069379895.1 or WP_069380566.1 | -
Nitrate transport via diffusion (extracellular to periplasm) | Nitrate [extracellular space] <=> Nitrate [periplasm] | several | - | WP_069379895.1 or WP_069380566.1 | -
L-phenylalanine transport via diffusion (extracellular to periplasm) | L-Phenylalanine [extracellular space] <=> L-Phenylalanine [periplasm] | several | - | - | -
Phosphate transport via diffusion (extracellular to periplasm) | Phosphate [extracellular space] <=> Phosphate [periplasm] | several | - | WP_069379895.1 or WP_069380566.1 | -
Propionate transport via diffusion | Propionate (n-C3:0) [extracellular space] <=> Propionate (n-C3:0) [periplasm] | several | - | WP_069379895.1 or WP_069380566.1 | -
Pyruvate transport via diffusion (extracellular to periplasm) | Pyruvate [extracellular space] <=> Pyruvate [periplasm] | several | - | WP_069379895.1 or WP_069380566.1 | -
Raffinose transport transport via diffusion extracellular to periplasm | Raffinose [extracellular space] <=> Raffinose [periplasm] | several | - | WP_069379311.1 | -
L-rhamnose transport via diffusion (extracellular to periplasm) | L-Rhamnose [extracellular space] <=> L-Rhamnose [periplasm] | several | - | - | -
Shikimate transport via diffusion (extracellular to periplasm) | Shikimate [extracellular space] <=> Shikimate [periplasm] | several | - | - | -
Sulfite transport via diffusion (extracellular to periplasm) | Sulfite [extracellular space] <=> Sulfite [periplasm] | several | - | WP_069379895.1 or WP_069380566.1 | -
Sulfate transport via diffusion (extracellular to periplasm) | Sulfate [extracellular space] <=> Sulfate [periplasm] | several | - | WP_069379895.1 or WP_069380566.1 | -
D-tartrate transport via diffusion (extracellular to periplasm) | D-tartrate [extracellular space] <=> D-tartrate [periplasm] | several | - | - | -
Trehalose transport via diffusion (extracellular to periplasm) | Trehalose [extracellular space] <=> Trehalose [periplasm] | several | - | - | -
L-tryptophan transport via diffusion (extracellular to periplasm) | L-Tryptophan [extracellular space] <=> L-Tryptophan [periplasm] | several | - | - | -
Thiosulfate transport via diffusion (extracellular to periplasm) | Thiosulfate [extracellular space] <=> Thiosulfate [periplasm] | several | - | WP_069379895.1 or WP_069380566.1 | -
L-valine transport via diffusion (extracellular to periplasm) | L-Valine [extracellular space] <=> L-Valine [periplasm] | several | - | WP_069379895.1 or WP_069380566.1 | -
D-xylose transport via diffusion (extracellular to periplasm) | D-Xylose [extracellular space] <=> D-Xylose [periplasm] | several | - | - | -
Zinc (Zn+2) transport via diffusion (extracellular to periplasm) | Zinc [extracellular space] <=> Zinc [periplasm] | several | - | WP_069379895.1 or WP_069380566.1 | -

Genes: WP_069379311.1, WP_069379895.1, WP_069380566.1, WP_069378717.1